Coenzyme A biosynthesis in Metabacillus idriensis

Class: Cofactor biosynthesis. Proteins placed by automatic annotation (unreviewed entries).

Sub-pathway: CoA from (R)-pantothenate
Step 1 of 5: pantothenate kinase (EC 2.7.1.33). Genes: coaX (GJU41_23685, A0A6I2MIP9)
  (R)-pantothenate + ATP = (R)-4'-phosphopantothenate + ADP + H(+) [RHEA:16373]
Step 3 of 5: phosphopantothenoylcysteine decarboxylase (EC 4.1.1.36); phosphopantothenate--cysteine ligase (CTP) (EC 6.3.2.5). Genes: coaBC (GJU41_06490, A0A6I2M5Y9)
  N-[(R)-4-phosphopantothenoyl]-L-cysteine + H(+) = (R)-4'-phosphopantetheine + CO2 [RHEA:16793]
  (R)-4'-phosphopantothenate + L-cysteine + CTP = N-[(R)-4-phosphopantothenoyl]-L-cysteine + CMP + diphosphate + H(+) [RHEA:19397]
Step 4 of 5: pantetheine-phosphate adenylyltransferase (EC 2.7.7.3). Genes: coaD (GJU41_06120, A0A6I2MAS5)
  (R)-4'-phosphopantetheine + ATP + H(+) = 3'-dephospho-CoA + diphosphate [RHEA:19801]
Step 5 of 5: dephospho-CoA kinase (EC 2.7.1.24). Genes: coaE (GJU41_15795, A0A6I2MEE4)
  3'-dephospho-CoA + ATP = ADP + CoA + H(+) [RHEA:18245]
